Organism: Trochodendron aralioides
Source: MapMan bin assignment (PLAZA 5.0)

Genes assigned to this bin (9):
TAR629G0844, TAR625G0568, TAR375G0082, TAR636G1331, TAR381G1682, TAR375G0768, TAR624G0031, TAR374G0002, TAR381G0061

MapMan bin: Solute transport > carrier-mediated transport > CPA superfamily > CPA-2 family > proton:potassium cation antiporter (KEA)
Identifier: 24.2.8.2.2
Parent bin: Solute transport > carrier-mediated transport > CPA superfamily > CPA-2 family
